Organism: Anthoceros agrestis
Source: MapMan bin assignment (PLAZA 5.0)

Genes assigned to this bin (1):
- AagrBONN_evm.TU.Sc2ySwM_228.4549

MapMan bin: Protein homeostasis > ubiquitin-proteasome system > ubiquitin-fold protein conjugation > ubiquitin conjugation (ubiquitylation) > ubiquitin receptor regulatory protein (DA1)
Identifier: 19.2.2.1.6
Parent bin: Protein homeostasis > ubiquitin-proteasome system > ubiquitin-fold protein conjugation > ubiquitin conjugation (ubiquitylation)
